Carbohydrate-active enzymes of one genome, by CAZy family (locus or protein name [GenBank protein]).
Glycoside Hydrolases (GH) in 31 proteins; GlycosylTransferases (GT) in 24 proteins; Carbohydrate Esterases (CE) in 3 proteins; Auxiliary Activitys (AA) in 1 proteins; Carbohydrate-Binding Modules (CBM) in 17 proteins

GH1 (1): E2H98_18450 [QGX41858.1]
GH3 (2): E2H98_18440 (fragment) [QGX41857.1]; E2H98_02660 (NagZ) [QGX38618.1]
GH13 (4): E2H98_10080 [QGX39990.1]; E2H98_01735 [QGX38454.1]; E2H98_01790 [QGX38464.1]; E2H98_01755 [QGX38458.1]
GH16 (1): E2H98_18435 [QGX41538.1]
GH20 (1): E2H98_11280 [QGX40221.1]
GH23 (3): E2H98_16150 (MltF) [QGX41114.1]; E2H98_04280 [QGX38924.1]; E2H98_03215 [QGX41693.1]
GH23+CBM50+CBM50+CBM50 (1): E2H98_03925 [QGX38854.1]
GH31 (1): E2H98_01770 [QGX38460.1]
GH46 (1): E2H98_07390 [QGX39489.1]
GH73 (1): E2H98_00880 (FlgJ) [QGX38297.1]
GH81+CBM56+CBM56 (1): E2H98_18465 [QGX41542.1]
GH103 (2): E2H98_06340 (MltB) [QGX39296.1]; E2H98_02955 [QGX38672.1]
GH133 (1): E2H98_01775 [QGX38461.1]
GH166+CE21 (1): E2H98_02765 [QGX38636.1]
GHnc (3): E2H98_04570 [QGX38972.1]; E2H98_18060 (MltG) [QGX41470.1]; E2H98_06335 [QGX39295.1]
GT1 (1): E2H98_06680 [QGX39359.1]
GT2 (2): E2H98_17365 [QGX41339.1]; E2H98_11755 [QGX40309.1]
GT4 (8): E2H98_10510 [QGX41759.1]; E2H98_10505 [QGX40075.1]; E2H98_10495 [QGX40073.1]; E2H98_13115 [QGX40558.1]; E2H98_02745 [QGX38633.1]; E2H98_10485 (fragment) [QGX40071.1]; E2H98_05545 [QGX39155.1]; E2H98_05605 [QGX39166.1]
GT19 (1): E2H98_03250 [QGX38725.1]
GT28 (1): E2H98_04880 (MurG) [QGX39031.1]
GT30 (1): E2H98_05445 [QGX39137.1]
GT51 (4): E2H98_04970 (MrcB) [QGX39046.1]; E2H98_12460 [QGX40435.1]; E2H98_07040 (MtgA) [QGX39428.1]; E2H98_09495 (PbpC) [QGX41754.1]
GT119 (2): E2H98_04885 (FtsW) [QGX39032.1]; E2H98_06345 (RodA) [QGX39297.1]
GT121 (2): E2H98_05620 [QGX39169.1]; E2H98_10515 [QGX40076.1]
GTnc (2): E2H98_17330 [QGX41332.1]; E2H98_17360 (fragment) [QGX41338.1]
CE9 (1): E2H98_11295 (NagA) [QGX40224.1]
CE11 (1): E2H98_04850 [QGX39025.1]
AA10 (1): E2H98_10090 [QGX39992.1]
CBM6+GH16 (1): E2H98_05535 [QGX39153.1]
CBM12+CBM5+GH18 (3): E2H98_10595 [QGX41760.1]; E2H98_11245 [QGX40215.1]; E2H98_11240 [QGX41766.1]
CBM12+CBM5+GH19 (1): E2H98_11250 [QGX41767.1]
CBM41+CBM41+CBM48+GH13 (1): E2H98_10075 (PulA) [QGX39989.1]
CBM48+GH13 (1): E2H98_01665 (GlgX) [QGX38441.1]
CBM50 (3): E2H98_03700 [QGX38811.1]; E2H98_09690 [QGX39915.1]; E2H98_12930 [QGX40523.1]

Together, these records describe Permianibacter aggregans HW001.